Phospholipid metabolism in Alteromonas aestuariivivens

Class: Lipid metabolism. Proteins placed by automatic annotation (unreviewed entries).

Member: acyl phosphate:glycerol-3-phosphate acyltransferase (EC 2.3.1.275). Genes: plsY (DXV75_03540, A0A3D8MCD1)
  an acyl phosphate + sn-glycerol 3-phosphate = a 1-acyl-sn-glycero-3-phosphate + phosphate [RHEA:34075]
Member: phosphate acyltransferase (EC 2.3.1.274). Genes: plsX (DXV75_05190, A0A3D8MB46)
  a fatty acyl-[ACP] + phosphate = an acyl phosphate + holo-[ACP] [RHEA:42292]
